4 hydroxyphenylacetate catabolism in Fictibacillus macauensis ZFHKF 1
Subsystem of EMBL GEMs Fictibacillus macauensis ZFHKF 1, a genome-scale metabolic model of Fictibacillus macauensis ZFHKF 1. It holds 6 reactions and 4 genes.
The model file names no subsystems; reactions are grouped by the subsystem or pathway that their identifiers have in BiGG, VMH, KEGG or MetaCyc, so a group may be only a fragment of its pathway.

- FADH2 + O2 + 4-Hydroxyphenylacetate -> FAD + H2O + 3-4-Dihydroxyphenylacetate in the cytosol. 4 hydroxyphenylacetate 3 monooxygenase FADH2 (EC 1.14.14.9), encoded by WP_007201328.1.
- O2 + 3-4-Dihydroxyphenylacetate -> H+ + 2-Hydroxy-5-carboxymethylmuconate-Semialdehyde in the cytosol. 3 4 dihydroxyphenylacetate 2 3 dioxygenase (EC 1.13.11.15), no gene assigned.
- H2O + NAD+ + 2-Hydroxy-5-carboxymethylmuconate-Semialdehyde -> 2 H+ + NADH + 5-Carboxymethyl-2-hydroxymuconate in the cytosol. 4 carboxy 2 hydroxymuconate 6 semialdehyde dehydrogenase (EC 1.2.1.60), encoded by WP_007203300.1.
- 5-Carboxymethyl-2-hydroxymuconate -> 5-Carboxy-2-oxohept-3-enedioate in the cytosol. 5 carboxymethyl 2 hydroxymuconate delta isomerase (EC 5.3.3.10), encoded by WP_007203307.1.
- H+ + 5-Carboxy-2-oxohept-3-enedioate -> CO2 + 2-Hydroxyhepta-2-4-dienedioate in the cytosol. 5 carboxy 2 oxohept 3 enedioate decarboxylation, encoded by WP_007203305.1.
- H+ + NADH + O2 + 4-Hydroxyphenylacetate -> H2O + NAD+ + 3-4-Dihydroxyphenylacetate in the cytosol. 4 hydroxyphenylacetate 3 monooxygenase nadh (EC 1.14.14.9), encoded by WP_007201328.1.